One subsystem of EMBL GEMs Porphyrobacter neustonensis DSM 9434, a genome-scale metabolic model of Porphyrobacter neustonensis DSM 9434: 9 reactions and 8 genes.
The model file names no subsystems; reactions are grouped by the subsystem or pathway that their identifiers have in BiGG, VMH, KEGG or MetaCyc, so a group may be only a fragment of its pathway.

1. Dihydroxy acid dehydratase  2 3 dihydroxy 3 methylpentanoate
   (R)-2,3-Dihydroxy-3-methylpentanoate → H2O + R 2 Oxo 3 methylpentanoate  (cytosol)
   Genes: WP_068352465.1

2. Isoleucine dehydrogenase, EC 1.4.1.20, 1.4.1.9
   H2O + L-Isoleucine + NAD+ ⇌ H+ + NADH + Ammonium + R 2 Oxo 3 methylpentanoate  (cytosol)
   Genes: WP_068351656.1

3. Imidazoleglycerol phosphate dehydratase, EC 4.2.1.19
   D-erythro-1-(Imidazol-4-yl)glycerol 3-phosphate + H+ → H2O + 3-(Imidazol-4-yl)-2-oxopropyl phosphate  (cytosol)
   Genes: WP_068350780.1

4. Histidinol phosphate transaminase, EC 2.6.1.9
   L-Glutamate + 3-(Imidazol-4-yl)-2-oxopropyl phosphate → 2-Oxoglutarate + H+ + L-Histidinol phosphate  (cytosol)
   Genes: WP_068353815.1

5. Ornithine carbamoyltransferase, EC 2.1.3.3
   Carbamoyl phosphate + L Ornithine ⇌ L-Citrulline + H+ + Phosphate  (cytosol)
   Genes: WP_068349917.1

6. Phosphoribosyl AMP cyclohydrolase, EC 3.5.4.19
   H+ + H2O + 1-(5-Phosphoribosyl)-AMP → 1-(5-Phosphoribosyl)-5-[(5-phosphoribosylamino)methylideneamino]imidazole-4-carboxamide  (cytosol)
   Genes: WP_068352149.1

7. Tryptophanase  L cysteine, EC 4.4.1.1, 4.4.1.28, 4.4.1.8
   L-Cysteine + H2O → H+ + Hydrogen sulfide + Ammonium + Pyruvate  (cytosol)
   Genes: WP_068350792.1

8. L methionine S oxide reductase  trdrd, EC 1.8.4.13, 1.8.4.14
   Reduced thioredoxin + L Methionine S oxide → H2O + L-Methionine + Oxidized thioredoxin  (cytosol)
   Genes: WP_068350306.1

9. L methionine S oxide reductase  H2O2
   Hydrogen peroxide + L-Methionine → H2O + L Methionine S oxide  (cytosol)
   Genes: WP_068350306.1

Genes: WP_068352465.1, WP_068353815.1, WP_068350780.1, WP_068351656.1, WP_068350306.1, WP_068349917.1, WP_068352149.1, WP_068350792.1

Subsystem: Amino acids and related molecules